Organism: Maribacter litoralis. Proteins placed by automatic annotation (unreviewed entries).

Sub-pathway: L-glutamate from L-proline
Step 2 of 2: L-glutamate gamma-semialdehyde dehydrogenase (EC 1.2.1.88). Genes: pruA (MARI151_10601, A0A653N6N5)
  L-glutamate 5-semialdehyde + NAD(+) + H2O = L-glutamate + NADH + 2 H(+) [RHEA:30235]

Pathway: L-proline degradation into L-glutamate (amino-acid degradation) in Maribacter litoralis.
